Pathway: O-Antigen repeat unit biosynthesis - Curtobacterium flaccumfaciens pv. flaccumfaciens P990
KEGG pathway cqf00542
Organism: Curtobacterium flaccumfaciens pv. flaccumfaciens P990 (Prokaryotes > Bacteria > Actinomycetota > Curtobacterium)
Genes are placed on KEGG's reference pathway by orthology. The organism may not use every step.
Class: Metabolism > Glycan biosynthesis and metabolism

O-antigen is a repetitive glycan polymer synthesized as the most variable part in the lipopolysaccharide (LPS) biosynthesis (map00541). Structural diversity of O-antigen repeat units results from genetic diversity as summarized here for completely sequenced Escherichia coli genomes, many of which are for pathogenic strains.

## Genes
- GBG65_14530: undecaprenyl/decaprenyl-phosphate alpha-N-acetylglucosaminyl 1-phosphate transferase [K02851; EC 2.7.8.33, 2.7.8.35]
